Regulon: evm_27.TU.AmTr_v1.0_scaffold00095.34 targets
Species: Amborella trichopoda
Database: PlantRegMap
Method: promoter scan with the factor's binding motif, no further support

Genes with the motif in their promoter (143):
evm_27.TU.AmTr_v1.0_scaffold00001.405, evm_27.TU.AmTr_v1.0_scaffold00001.441, evm_27.TU.AmTr_v1.0_scaffold00002.13, evm_27.TU.AmTr_v1.0_scaffold00002.319, evm_27.TU.AmTr_v1.0_scaffold00002.543, evm_27.TU.AmTr_v1.0_scaffold00003.451, evm_27.TU.AmTr_v1.0_scaffold00003.68, evm_27.TU.AmTr_v1.0_scaffold00004.135, evm_27.TU.AmTr_v1.0_scaffold00004.71, evm_27.TU.AmTr_v1.0_scaffold00005.150, evm_27.TU.AmTr_v1.0_scaffold00005.207, evm_27.TU.AmTr_v1.0_scaffold00005.254, evm_27.TU.AmTr_v1.0_scaffold00005.9, evm_27.TU.AmTr_v1.0_scaffold00006.104, evm_27.TU.AmTr_v1.0_scaffold00006.105, evm_27.TU.AmTr_v1.0_scaffold00006.164, evm_27.TU.AmTr_v1.0_scaffold00007.254, evm_27.TU.AmTr_v1.0_scaffold00007.319, evm_27.TU.AmTr_v1.0_scaffold00007.332, evm_27.TU.AmTr_v1.0_scaffold00007.337, evm_27.TU.AmTr_v1.0_scaffold00007.375, evm_27.TU.AmTr_v1.0_scaffold00008.105, evm_27.TU.AmTr_v1.0_scaffold00008.106, evm_27.TU.AmTr_v1.0_scaffold00008.112, evm_27.TU.AmTr_v1.0_scaffold00008.124,
evm_27.TU.AmTr_v1.0_scaffold00008.40, evm_27.TU.AmTr_v1.0_scaffold00008.41, evm_27.TU.AmTr_v1.0_scaffold00010.141, evm_27.TU.AmTr_v1.0_scaffold00010.194, evm_27.TU.AmTr_v1.0_scaffold00010.270, evm_27.TU.AmTr_v1.0_scaffold00010.317, evm_27.TU.AmTr_v1.0_scaffold00013.83, evm_27.TU.AmTr_v1.0_scaffold00014.4, evm_27.TU.AmTr_v1.0_scaffold00016.113, evm_27.TU.AmTr_v1.0_scaffold00016.202, evm_27.TU.AmTr_v1.0_scaffold00017.277, evm_27.TU.AmTr_v1.0_scaffold00017.58, evm_27.TU.AmTr_v1.0_scaffold00021.130, evm_27.TU.AmTr_v1.0_scaffold00021.174, evm_27.TU.AmTr_v1.0_scaffold00021.175, evm_27.TU.AmTr_v1.0_scaffold00021.31, evm_27.TU.AmTr_v1.0_scaffold00022.247, evm_27.TU.AmTr_v1.0_scaffold00022.318, evm_27.TU.AmTr_v1.0_scaffold00023.27, evm_27.TU.AmTr_v1.0_scaffold00024.114, evm_27.TU.AmTr_v1.0_scaffold00024.89, evm_27.TU.AmTr_v1.0_scaffold00024.97, evm_27.TU.AmTr_v1.0_scaffold00025.146, evm_27.TU.AmTr_v1.0_scaffold00027.108, evm_27.TU.AmTr_v1.0_scaffold00029.364,
evm_27.TU.AmTr_v1.0_scaffold00030.123, evm_27.TU.AmTr_v1.0_scaffold00031.112, evm_27.TU.AmTr_v1.0_scaffold00032.16, evm_27.TU.AmTr_v1.0_scaffold00033.169, evm_27.TU.AmTr_v1.0_scaffold00033.200, evm_27.TU.AmTr_v1.0_scaffold00034.59, evm_27.TU.AmTr_v1.0_scaffold00037.120, evm_27.TU.AmTr_v1.0_scaffold00040.85, evm_27.TU.AmTr_v1.0_scaffold00041.278, evm_27.TU.AmTr_v1.0_scaffold00041.88, evm_27.TU.AmTr_v1.0_scaffold00043.27, evm_27.TU.AmTr_v1.0_scaffold00045.126, evm_27.TU.AmTr_v1.0_scaffold00045.193, evm_27.TU.AmTr_v1.0_scaffold00047.144, evm_27.TU.AmTr_v1.0_scaffold00047.15, evm_27.TU.AmTr_v1.0_scaffold00047.179, evm_27.TU.AmTr_v1.0_scaffold00047.42, evm_27.TU.AmTr_v1.0_scaffold00047.51, evm_27.TU.AmTr_v1.0_scaffold00048.116, evm_27.TU.AmTr_v1.0_scaffold00048.184, evm_27.TU.AmTr_v1.0_scaffold00049.105, evm_27.TU.AmTr_v1.0_scaffold00052.35, evm_27.TU.AmTr_v1.0_scaffold00053.128, evm_27.TU.AmTr_v1.0_scaffold00053.177, evm_27.TU.AmTr_v1.0_scaffold00057.223,
evm_27.TU.AmTr_v1.0_scaffold00058.95, evm_27.TU.AmTr_v1.0_scaffold00059.83, evm_27.TU.AmTr_v1.0_scaffold00060.101, evm_27.TU.AmTr_v1.0_scaffold00060.46, evm_27.TU.AmTr_v1.0_scaffold00060.94, evm_27.TU.AmTr_v1.0_scaffold00062.154, evm_27.TU.AmTr_v1.0_scaffold00062.36, evm_27.TU.AmTr_v1.0_scaffold00065.20, evm_27.TU.AmTr_v1.0_scaffold00066.77, evm_27.TU.AmTr_v1.0_scaffold00067.84, evm_27.TU.AmTr_v1.0_scaffold00068.105, evm_27.TU.AmTr_v1.0_scaffold00068.167, evm_27.TU.AmTr_v1.0_scaffold00072.71, evm_27.TU.AmTr_v1.0_scaffold00072.86, evm_27.TU.AmTr_v1.0_scaffold00074.81, evm_27.TU.AmTr_v1.0_scaffold00074.82, evm_27.TU.AmTr_v1.0_scaffold00077.103, evm_27.TU.AmTr_v1.0_scaffold00078.128, evm_27.TU.AmTr_v1.0_scaffold00081.42, evm_27.TU.AmTr_v1.0_scaffold00086.104, evm_27.TU.AmTr_v1.0_scaffold00086.87, evm_27.TU.AmTr_v1.0_scaffold00088.63, evm_27.TU.AmTr_v1.0_scaffold00093.52, evm_27.TU.AmTr_v1.0_scaffold00095.71, evm_27.TU.AmTr_v1.0_scaffold00099.117,
evm_27.TU.AmTr_v1.0_scaffold00099.35, evm_27.TU.AmTr_v1.0_scaffold00100.41, evm_27.TU.AmTr_v1.0_scaffold00100.9, evm_27.TU.AmTr_v1.0_scaffold00104.24, evm_27.TU.AmTr_v1.0_scaffold00105.21, evm_27.TU.AmTr_v1.0_scaffold00106.122, evm_27.TU.AmTr_v1.0_scaffold00106.52, evm_27.TU.AmTr_v1.0_scaffold00109.109, evm_27.TU.AmTr_v1.0_scaffold00109.5, evm_27.TU.AmTr_v1.0_scaffold00111.49, evm_27.TU.AmTr_v1.0_scaffold00111.83, evm_27.TU.AmTr_v1.0_scaffold00121.19, evm_27.TU.AmTr_v1.0_scaffold00122.6, evm_27.TU.AmTr_v1.0_scaffold00122.78, evm_27.TU.AmTr_v1.0_scaffold00130.52, evm_27.TU.AmTr_v1.0_scaffold00131.30, evm_27.TU.AmTr_v1.0_scaffold00135.57, evm_27.TU.AmTr_v1.0_scaffold00136.14, evm_27.TU.AmTr_v1.0_scaffold00138.11, evm_27.TU.AmTr_v1.0_scaffold00138.12, evm_27.TU.AmTr_v1.0_scaffold00146.59, evm_27.TU.AmTr_v1.0_scaffold00151.22, evm_27.TU.AmTr_v1.0_scaffold00151.23, evm_27.TU.AmTr_v1.0_scaffold00151.24, evm_27.TU.AmTr_v1.0_scaffold00153.39,
evm_27.TU.AmTr_v1.0_scaffold00157.22, evm_27.TU.AmTr_v1.0_scaffold00159.15, evm_27.TU.AmTr_v1.0_scaffold00159.16, evm_27.TU.AmTr_v1.0_scaffold00168.9, evm_27.TU.AmTr_v1.0_scaffold00173.3, evm_27.TU.AmTr_v1.0_scaffold00173.7, evm_27.TU.AmTr_v1.0_scaffold00178.9, evm_27.TU.AmTr_v1.0_scaffold00184.22, evm_27.TU.AmTr_v1.0_scaffold00197.1, evm_27.TU.AmTr_v1.0_scaffold00199.13, evm_27.TU.AmTr_v1.0_scaffold00453.1, evm_27.TU.AmTr_v1.0_scaffold00599.1, evm_27.TU.AmTr_v1.0_scaffold01058.1, evm_27.TU.AmTr_v1.0_scaffold01234.1, evm_27.TU.AmTr_v1.0_scaffold01449.1, evm_27.TU.AmTr_v1.0_scaffold02486.1, evm_27.TU.AmTr_v1.0_scaffold02929.1, evm_27.TU.AmTr_v1.0_scaffold05592.2
